benzoyl-β-D-glucopyranose biosynthesis

Organism: Dioscorea rotundata
Source: DrotundataCyc enzyme list, placed on PMN pathways by enzyme name (computationally predicted pathway/genome database)

Reactions in order:
1. benzoate + UDP-α-D-glucose => benzoyl-β-D-glucopyranose + UDP (EC 2.4.1; RXN-11660)
   enzyme: UDP-glucose: benzoate glucosyltransferase, encoded by DRNTG_12548, DRNTG_35467

Genes (2): DRNTG_12548, DRNTG_35467

Identifier: PWY-7468
Synonyms: benzoyl-β-D-glucose biosynthesis
Pathway class: Phenylpropanoid Derivative Biosynthesis
Linked pathways: benzoate -> benzoate biosynthesis I (CoA-dependent, β-oxidative)
Evidence in the reference record: experimental
References: PMID 16995908, 22639586, 21876149, 21443624, 20835386, 10536024, 15148404, 20040536, 23532069, 23258535

Summary (from the reference record of this pathway):
Avenacins are triterpene glucosides which act as phytoalexins and allelopathic agents conferring resistance against soil-borne pathogens and influencing the development of close neighbors [PMID 10536024, 16995908]. The occurrence of the phytoalexic avenacins appears to be restricted to the genus Avena which is an expression of a highly specialized defense biochemistry. In general, triterpenes are valued compounds with a wide range of commercial applications and because of that in the focus of metabolic engineering. One of the major goals is to re-introduce lost traits of resistance into cultivated crops [PMID 22639586]. As a general rule genes in plant biochemical pathways, unlike bacterial biochemical pathways, have been regarded as unlinked. However, the avenacin biosynthesis appears to be carried out by an avenacin biosynthetic gene cluster which implies a high degree of coordination regarding avenacin synthesis, transport and sequestration, all of which must be precisely orchestrated in time and space between different cell organelles and compartments [PMID 21876149, 15148404, 21443624, 20040536]. The formation of benzoyl-β-D-glucopyranose (this pathway) as acyl-donor is critical for the biosynthesis of avenacin A-2 (see avenacin A-2 biosynthesis) and the other benzoate acylated avenacin, i.e. avenacin B-2. It has been demonstrated that the C-21 acylation of the avenacin skeleton is pivotal for the biological activity of this antimicrobial agent [PMID 20835386]. The glucosylation of benzoate is catalyzed by two glucosyltransferases, SAD10 (UGT74H5) and UGT74H6 which are capable to glucosylate both anthranilate and benzoate. SAD10 appears to be included in the avenacin biosynthetic gene cluster but UGT74H6, although catalyzing the same reaction, albeit with lower efficiency, may have other or additional biochemical functions in Avena [PMID 23258535]. Co-expression of three SAD gens, i.e. SAD9 (anthranilate N-methyltransferase), SAD10 (N-methylanthranilate glucosyltransferase) and SAD7 (des-acyl avenacin A acyltransferase) demonstrated that those SAD genes are involved in consecutive steps of the acylation of avenacin and that a loss of any of them resulted in enhanced disease susceptibility of the respective mutant [PMID 23532069].
